Alanine and aspartate metabolism in Veillonella magna DSM 19857
Subsystem of AGORA2 Veillonella magna DSM 19857, a genome-scale metabolic model of Veillonella magna DSM 19857, version 2.01. It holds 7 reactions and 11 genes.

1. Alanine Racemase (ALAR), EC 5.1.1.1
   L-alanine <-> D-alanine  (cytosol)
   Genes: G344_RS0104140

2. D-alanine--D-alanine ligase (EC 6.3.2.4) (ALAALA)
   2 D-alanine + ATP -> ADP + D-Alanyl-D-alanine + proton + hydrogenphosphate  (cytosol)

3. L-Asparagine Amidohydrolase / Cyanoamino Acid Metabolism / Nitrogen Metabolism Ec:3.5.1.1 Ec:3.5.1.38 (r0127)
   L-asparagine + Water -> L-aspartate + Ammonium  (cytosol)
   Genes: G344_RS0100410

4. Argininosuccinate Synthase (ARGSS), EC 6.3.4.5
   L-aspartate + ATP + L-citrulline -> AMP + N(omega)-(L-Arginino)succinate + proton + Diphosphate  (cytosol)
   Genes: G344_RS0102445

5. Argininosuccinate Lyase (ARGSL), EC 4.3.2.1
   N(omega)-(L-Arginino)succinate <-> L-arginine + Fumarate  (cytosol)
   Genes: G344_RS0102450

6. L-aspartase (ASPT), EC 4.3.1.1
   L-aspartate -> Fumarate + Ammonium  (cytosol)
   Genes: G344_RS0106150

7. Aspartate Transaminase (ASPTA), EC 2.6.1.1
   2-Oxoglutarate + L-aspartate <-> L-glutamate + Oxaloacetate  (cytosol)
   Genes: G344_RS0105560 or G344_RS0102630 or G344_RS0105320 or G344_RS0109335 or G344_RS0108155 or G344_RS0100895

Genes: G344_RS0104140, G344_RS0102450, G344_RS0102445, G344_RS0106150, G344_RS0105560, G344_RS0102630, G344_RS0105320, G344_RS0109335, G344_RS0108155, G344_RS0100895, G344_RS0100410